MapMan bin: Amino acid metabolism > amino acid degradation > aromatic amino acids > aromatic-amino-acid aminotransferase
Species: Beta vulgaris subsp. vulgaris
Database: MapMan bin assignment (MapMan store resource 534)
Identifier: 4.6.8.1
Parent bin: Amino acid metabolism > amino acid degradation > aromatic amino acids

Genes assigned to this bin (1):
- bv9_220350_pruz
